Organism: Harpegnathos saltator. Proteins placed by automatic annotation (unreviewed entries).

Sub-pathway: 5-phospho-alpha-D-ribose 1-diphosphate from D-ribose 5-phosphate (route I)
Step 1 of 1: ribose-phosphate diphosphokinase (EC 2.7.6.1). Genes: EAI_14863 (E2BGT8)
  D-ribose 5-phosphate + ATP = 5-phospho-alpha-D-ribose 1-diphosphate + AMP + H(+) [RHEA:15609]

Pathway: 5-phospho-alpha-D-ribose 1-diphosphate biosynthesis (metabolic intermediate biosynthesis) in Harpegnathos saltator.
